Heme O biosynthesis in Chryseolinea soli

Class: Porphyrin-containing compound metabolism. Proteins placed by automatic annotation (unreviewed entries).

Sub-pathway: heme O from protoheme
Step 1 of 1: heme o synthase (EC 2.5.1.141). Genes: cyoE (D4L85_20115, A0A385SNJ9)
  heme b + (2E,6E)-farnesyl diphosphate + H2O = Fe(II)-heme o + diphosphate [RHEA:28070]
